Gut microbiome atlas model msp_0820: Steroid hormone biosynthesis
Organism: unclassified Lachnoclostridium (metagenomic species pangenome msp_0820)
3 reactions.
The model file names no subsystems; reactions are grouped by the subsystem or pathway that their identifiers have in BiGG, VMH, KEGG or MetaCyc, so a group may be only a fragment of its pathway.

reaction | equation | compartment | EC | gene rule | PMID
5alpha-pregnane-3,20-dione:NADP+ 5-oxidoreductase | NADPH + H+ + Progesterone => NADP + 5alpha-Pregnane-3,20-dione | cytosol | 1.3.1.30 | - | -
Estrone 3-sulfate sulfohydrolase | H2O + Estrone 3-sulfate => Sulfate + H+ + Estrone | cytosol | 3.1.6.1 | - | -
5alpha-Dihydrodeoxycorticosterone:NADP+ 5-oxidoreductase | NADPH + H+ + DOC <=> NADP + Allopregnane-21-ol-3,20-dione | cytosol | 1.3.1.30 | - | -